Organism: Methylococcus geothermalis. Proteins placed by automatic annotation (unreviewed entries).

Member: glucose-6-phosphate isomerase (EC 5.3.1.9). Genes: pgi (GNH96_09860, A0A858Q8X3)
  alpha-D-glucose 6-phosphate = beta-D-fructose 6-phosphate [RHEA:11816]
Member: triose-phosphate isomerase (EC 5.3.1.1). Genes: tpiA (GNH96_06015, A0A858Q6V1)
  D-glyceraldehyde 3-phosphate = dihydroxyacetone phosphate [RHEA:18585]

Pathway: gluconeogenesis (carbohydrate biosynthesis) in Methylococcus geothermalis.
